Organism: Cardamine hirsuta
Source: MapMan bin assignment (PLAZA 5.0)

Genes assigned to this bin (2):
- CARHR106470
- CARHR247420

MapMan bin: Protein modification > phosphorylation > TKL protein kinase superfamily > protein kinase (LRR-XIV)
Identifier: 18.4.1.14
Parent bin: Protein modification > phosphorylation > TKL protein kinase superfamily
